MapMan bin: Solute transport > primary active transport > ABC superfamily > ABC1 family
Species: Trifolium pratense
Database: MapMan bin assignment (PLAZA 5.0)
Identifier: 24.1.3.1
Parent bin: Solute transport > primary active transport > ABC superfamily
Child terms with annotated genes: Solute transport > primary active transport > ABC superfamily > ABC1 family > subfamily ABCB transporter (28); Solute transport > primary active transport > ABC superfamily > ABC1 family > subfamily ABCC transporter (36); Solute transport > primary active transport > ABC superfamily > ABC1 family > subfamily ABCD transporter (2)

Solute transport > primary active transport > ABC superfamily > ABC1 family > subfamily ABCB transporter (28):
TPR.G10366 TPR.G1108 TPR.G12551 TPR.G12615 TPR.G12619 TPR.G12631 TPR.G12645 TPR.G14001 TPR.G15393 TPR.G15395 TPR.G15484 TPR.G16671 TPR.G1996 TPR.G21371 TPR.G26246 TPR.G26258 TPR.G26803 TPR.G29231 TPR.G3046 TPR.G3070 TPR.G32574 TPR.G32596 TPR.G32830 TPR.G3321 TPR.G38801
TPR.G8092 TPR.G9189 TPR.G9905

Solute transport > primary active transport > ABC superfamily > ABC1 family > subfamily ABCC transporter (36):
TPR.G13943, TPR.G14167, TPR.G14170, TPR.G15741, TPR.G16987, TPR.G17103, TPR.G17381, TPR.G19104, TPR.G19154, TPR.G1928, TPR.G1942, TPR.G1975, TPR.G20055, TPR.G22231, TPR.G23005, TPR.G24209, TPR.G24253, TPR.G26233, TPR.G27285, TPR.G28179, TPR.G28185, TPR.G28781, TPR.G28785, TPR.G29261, TPR.G29262,
TPR.G30399, TPR.G31036, TPR.G31042, TPR.G34012, TPR.G36617, TPR.G36627, TPR.G36641, TPR.G36658, TPR.G36662, TPR.G36677, TPR.G7768

Solute transport > primary active transport > ABC superfamily > ABC1 family > subfamily ABCD transporter (2):
- TPR.G17853
- TPR.G3637
